N-acetylneuraminate metabolism in Microbacterium sediminis

Class: Amino-sugar metabolism. Proteins placed by automatic annotation (unreviewed entries).

Member: N-acylneuraminate cytidylyltransferase (EC 2.7.7.43). Genes: A7J15_02060 (A0A1B9NF88)
  an N-acylneuraminate + CTP = a CMP-N-acyl-beta-neuraminate + diphosphate [RHEA:11344]
